Organism: Saccharum spontaneum
Source: MapMan bin assignment (PLAZA 5.0)

Subgroup 1 (14):
Sspon.01G0049000-1B, Sspon.02G0022000-1A, Sspon.02G0042100-1B, Sspon.02G0042100-1P, Sspon.02G0042100-3D, Sspon.05G0016680-1A, Sspon.05G0016680-1T, Sspon.05G0016680-2B, Sspon.05G0016680-3C, Sspon.05G0016680-4D, Sspon.08G0006840-1A, Sspon.08G0006840-2B, Sspon.08G0006840-3C, Sspon.08G0006840-4D

Subgroup 2 (35):
Sspon.02G0000470-1P, Sspon.07G0005930-3C, Sspon.07G0010140-1A, Sspon.03G0011390-2C, Sspon.05G0000410-2D, Sspon.01G0046050-1B, Sspon.05G0021460-1A, Sspon.02G0000470-3D, Sspon.05G0021460-3C, Sspon.05G0006360-1A, Sspon.05G0021460-3P, Sspon.05G0021460-4D, Sspon.02G0000470-2B, Sspon.03G0011390-1A, Sspon.03G0023660-1A, Sspon.07G0002240-2P, Sspon.02G0000470-1A, Sspon.07G0005930-2B, Sspon.03G0023660-1P, Sspon.07G0005930-1A, Sspon.07G0010140-2B, Sspon.07G0010130-2B, Sspon.05G0021460-2P, Sspon.07G0002240-1A, Sspon.01G0046050-2D,
Sspon.03G0023660-4D, Sspon.05G0006360-2B, Sspon.03G0023660-2B, Sspon.03G0023660-3C, Sspon.05G0021460-1P, Sspon.05G0000410-1A, Sspon.07G0002240-1P, Sspon.07G0002240-3P, Sspon.07G0010130-1A, Sspon.05G0021460-2B

MapMan bin: Protein modification > phosphorylation > TKL protein kinase superfamily > LRR-VI protein kinase families
Identifier: 18.4.1.6
Parent bin: Protein modification > phosphorylation > TKL protein kinase superfamily
Child terms with annotated genes: Protein modification > phosphorylation > TKL protein kinase superfamily > LRR-VI protein kinase families > protein kinase (LRR-VI-1) (14); Protein modification > phosphorylation > TKL protein kinase superfamily > LRR-VI protein kinase families > protein kinase (LRR-VI-2) (35)
